# Protein modification > phosphorylation > TKL protein kinase superfamily > protein kinase (Thaumatin)

Organism: Cenchrus purpureus
Source: MapMan bin assignment (PLAZA 5.0)

Genes assigned to this bin (2):
- GWHGAORA033311
- GWHGAORA041656

Identifier: 18.4.1.28
Parent bin: Protein modification > phosphorylation > TKL protein kinase superfamily
